Carbon fixation in photosynthetic organisms - Pseudomonas monsensis
KEGG pathway pmoe00710
Organism: Pseudomonas monsensis (Prokaryotes > Bacteria > other Gammaproteobacteria > Pseudomonas)
Projected from a reference pathway through KEGG orthologs, so not all of it need apply to this organism.
Class: Metabolism > Energy metabolism

## Reductive pentose phosphate cycle (Calvin cycle) (module M00165, partly present)
(1) CO2 + D-Ribulose 1,5-bisphosphate => 3-Phospho-D-glycerate. Reaction R00024. No gene is listed for this step.
(2) 3-Phospho-D-glycerate => 3-Phospho-D-glyceroyl phosphate. ATP + 3-Phospho-D-glycerate <=> ADP + 3-Phospho-D-glyceroyl phosphate (R01512, EC 2.7.2.3). Catalysed by phosphoglycerate kinase: HV782_027155.
(3) 3-Phospho-D-glyceroyl phosphate => D-Glyceraldehyde 3-phosphate. D-Glyceraldehyde 3-phosphate + Orthophosphate + NAD+ <=> 3-Phospho-D-glyceroyl phosphate + NADH + H+ (R01061, EC 1.2.1.12). Catalysed by glyceraldehyde 3-phosphate dehydrogenase (phosphorylating): HV782_019760, gap (HV782_022350).
(4) D-Glyceraldehyde 3-phosphate <=> Glycerone phosphate (R01015, EC 5.3.1.1). Catalysed by triosephosphate isomerase (TIM): tpiA (HV782_004900).
(5) D-Glyceraldehyde 3-phosphate + Glycerone phosphate => D-Fructose 1,6-bisphosphate. D-Fructose 1,6-bisphosphate <=> Glycerone phosphate + D-Glyceraldehyde 3-phosphate (R01068, EC 4.1.2.13). Catalysed by fructose-bisphosphate aldolase, class II: fba (HV782_027140).
(6) D-Fructose 1,6-bisphosphate => D-Fructose 6-phosphate. D-Fructose 1,6-bisphosphate + H2O <=> D-Fructose 6-phosphate + Orthophosphate (R00762, EC 3.1.3.11). Catalysed by fructose-1,6-bisphosphatase I: HV782_002800.
(7) D-Fructose 6-phosphate + D-Glyceraldehyde 3-phosphate <=> D-Erythrose 4-phosphate + D-Xylulose 5-phosphate (R01067, EC 2.2.1.1). Catalysed by transketolase: tkt (HV782_027165).
(8) D-Erythrose 4-phosphate + Glycerone phosphate => Sedoheptulose 1,7-bisphosphate. Sedoheptulose 1,7-bisphosphate <=> Glycerone phosphate + D-Erythrose 4-phosphate (R01829, EC 4.1.2.13). Catalysed by fructose-bisphosphate aldolase, class II: fba.
(9) From the product of step 7: D-Erythrose 4-phosphate + D-Fructose 6-phosphate => Sedoheptulose 7-phosphate + D-Glyceraldehyde 3-phosphate. Sedoheptulose 7-phosphate + D-Glyceraldehyde 3-phosphate <=> D-Erythrose 4-phosphate + D-Fructose 6-phosphate (R08575, EC 2.2.1.2). Catalysed by transaldolase: tal (HV782_019665).
(10) From the product of step 8: Sedoheptulose 1,7-bisphosphate => Sedoheptulose 7-phosphate. Reaction R01845. No gene is listed for this step.
(11) Sedoheptulose 7-phosphate + D-Glyceraldehyde 3-phosphate <=> D-Ribose 5-phosphate + D-Xylulose 5-phosphate (R01641, EC 2.2.1.1). Catalysed by transketolase: tkt.
(12) D-Ribose 5-phosphate <=> D-Ribulose 5-phosphate (R01056, EC 5.3.1.6). Catalysed by ribose 5-phosphate isomerase A: rpiA (HV782_027730).
(13) From the product of step 11: D-Xylulose 5-phosphate => D-Ribulose 5-phosphate. D-Ribulose 5-phosphate <=> D-Xylulose 5-phosphate (R01529, EC 5.1.3.1). Catalysed by ribulose-phosphate 3-epimerase: rpe (HV782_026450).
(14) D-Ribulose 5-phosphate => D-Ribulose 1,5-bisphosphate. Reaction R01523. No gene is listed for this step.

## C4-dicarboxylic acid cycle, phosphoenolpyruvate carboxykinase type (module M00170, partly present)
(1) Phosphoenolpyruvate => Oxaloacetate. Orthophosphate + Oxaloacetate <=> H2O + Phosphoenolpyruvate + CO2 (R00345, EC 4.1.1.31). Catalysed by phosphoenolpyruvate carboxylase: ppc (HV782_006425).
(2) Oxaloacetate <=> L-Aspartate. Reaction R00355. No gene is listed for this step.
(3) L-Aspartate <=> Oxaloacetate. Reaction R00355. No gene is listed for this step.
(4) Oxaloacetate => Phosphoenolpyruvate. ATP + Oxaloacetate <=> ADP + Phosphoenolpyruvate + CO2 (R00341, EC 4.1.1.49). Catalysed by phosphoenolpyruvate carboxykinase (ATP): HV782_002370.

## Further reactions
- (S)-Malate <=> Pyruvate + CO2. (S)-Malate + NADP+ <=> Pyruvate + CO2 + NADPH + H+ (R00216, EC 1.1.1.40). Catalysed by malate dehydrogenase (oxaloacetate-decarboxylating)(NADP+): HV782_003055.

## Compounds on the reference map, across all species
H2O; CO2; Pyruvate; Oxaloacetate; L-Alanine; L-Aspartate; Phosphoenolpyruvate; D-Fructose 6-phosphate; Glycerone phosphate; D-Ribose 5-phosphate; D-Glyceraldehyde 3-phosphate; (S)-Malate; 3-Phospho-D-glycerate; D-Ribulose 5-phosphate; D-Xylulose 5-phosphate; 3-Phospho-D-glyceroyl phosphate; D-Erythrose 4-phosphate; D-Fructose 1,6-bisphosphate; Sedoheptulose 1,7-bisphosphate; D-Ribulose 1,5-bisphosphate; Sedoheptulose 7-phosphate

## Related pathways
- Glycolysis / Gluconeogenesis; Phenylalanine, tyrosine and tryptophan biosynthesis; Glyoxylate and dicarboxylate metabolism; Other carbon fixation pathways
